MapMan bin: Protein homeostasis > ubiquitin-proteasome system > ubiquitin-fold protein deconjugation > RUB deconjugation > COP9 signalosome complex > component CSN2
Species: Oryza brachyantha
Database: MapMan bin assignment (PLAZA 5.0)
Identifier: 19.2.3.3.1.2
Parent bin: Protein homeostasis > ubiquitin-proteasome system > ubiquitin-fold protein deconjugation > RUB deconjugation > COP9 signalosome complex

Genes assigned to this bin (1):
- LOC102712940 (COP9 signalosome complex subunit 2)
